Siroheme biosynthesis in Streptomyces griseomycini

Class: Porphyrin-containing compound metabolism. Proteins placed by automatic annotation (unreviewed entries).

Sub-pathway: sirohydrochlorin from precorrin-2
Step 1 of 1: precorrin-2 dehydrogenase (EC 1.3.1.76). Genes: FHS37_004720 (A0A7W7PSU8)
  precorrin-2 + NAD(+) = sirohydrochlorin + NADH + 2 H(+) [RHEA:15613]
